Pyruvate metabolism in Bacteroides gallinarum DSM 18171 JCM 13658
Subsystem of AGORA2 Bacteroides gallinarum DSM 18171 JCM 13658, a genome-scale metabolic model of Bacteroides gallinarum DSM 18171 JCM 13658, version 2.01. It holds 12 reactions and 11 genes.

reaction | equation | compartment | EC | gene rule | PMID
AACGLYDH: aldehyde dehydrogenase (aminoacetaldehyde, nad[c]) | Aminoacetaldehyde + H2O + NAD+ ⇌ Glycine + 2 H+ + NADH | cytosol | 1.2.1.3 | JCM13658_RS14335 | -
ACKr: acetate kinase | Acetate + ATP ⇌ Acetyl phosphate + ADP | cytosol | 2.7.2.1 | JCM13658_RS17885 | -
PTAr: phosphotransacetylase | Acetyl-CoA + phosphate ⇌ Acetyl phosphate + CoA | cytosol | 2.3.1.8 | JCM13658_RS17880 | -
ALCD4: alcohol dehydrogenase (butanol) | butanol + NAD+ ⇌ Butanal + H+ + NADH | cytosol | 1.1.1.- | JCM13658_RS12260 and unknown gene | -
D_LACD: D-Lactate dehydrogenase irreversible | 2 Ferricytochrome c + D-lactate → 2 Ferrocytochrome C + 2 H+ + Pyruvate | cytosol | 1.1.2.4, 1.1.2.5 | JCM13658_RS09245 | -
LDH_D: D-Lactate Dehydrogenase | D-lactate + NAD+ ⇌ H+ + NADH + Pyruvate | cytosol | 1.1.1.28 | JCM13658_RS09245 | -
PFL: pyruvate formate lyase | CoA + Pyruvate → Acetyl-CoA + Formate | cytosol | 2.3.1.54 | JCM13658_RS18490 or JCM13658_RS18485 | -
ACCOACL: Acetyl-CoA:carbon-dioxide ligase (ADP-forming) | Acetyl-CoA + Carboxybiotin-carboxyl-carrier protein → Holocarboxylase (biotin covalent bound to Lys residue of apoC) + Malonyl-CoA | cytosol | 6.4.1.2 | JCM13658_RS04595 and JCM13658_RS04595 | -
POR4: Pyruvate-flavodoxin oxidoreductase (EC 1.2.7.-) | Acetyl-CoA + CO2 + Reduced ferredoxin ⇌ CoA + Oxidized ferredoxin + H+ + Pyruvate | cytosol | 1.2.7.1 | JCM13658_RS02915 | -
LDH_D2: D-lactate dehydrogenase | D-lactate + Ubiquinone-8 → Pyruvate + Ubiquinol-8 | cytosol | 1.1.2.4 | JCM13658_RS09245 | -
MGSA: Methylglyoxal Synthase | Dihydroxyacetone phosphate → methylglyoxal + phosphate | cytosol | 4.2.3.3 | JCM13658_RS15680 | -
LGTHL: Lactoylglutathione Lyase | Reduced glutathione + methylglyoxal → (R)-S-lactoylglutathionate(1-) | cytosol | 4.4.1.5 | JCM13658_RS09225 | -